A KEGG organism pathway
Organism: Osmia lignaria (orchard mason bee) (Eukaryotes > Animals > Insects > Hymenoptera)
The steps and any description are KEGG's general ones. This genome's genes are matched to them by orthology.

[Reaction sequence 1]
1) D-Galactose <=> alpha-D-Galactose (R10619, EC 5.1.3.3). Catalysed by aldose 1-epimerase: 117607434, 117602309, 117602458.
2) alpha-D-Galactose => alpha-D-Galactose 1-phosphate. ATP + alpha-D-Galactose <=> ADP + alpha-D-Galactose 1-phosphate (R01092, EC 2.7.1.6). Catalysed by galactokinase: 117600486, 117610190.
3) alpha-D-Galactose 1-phosphate + UDP-glucose <=> UDP-alpha-D-galactose + D-Glucose 1-phosphate. UDP-glucose + alpha-D-Galactose 1-phosphate <=> D-Glucose 1-phosphate + UDP-alpha-D-galactose (R00955, EC 2.7.7.12). Catalysed by UDPglucose--hexose-1-phosphate uridylyltransferase: 117600932.
4) UDP-alpha-D-galactose <=> UDP-glucose. UDP-glucose <=> UDP-alpha-D-galactose (R00291, EC 5.1.3.2). Catalysed by UDP-glucose 4-epimerase: 117606890, 117607619.

[Further reactions]
* D-Galactose <=> Galactitol. D-Galactose + NADH + H+ <=> Galactitol + NAD+ (R01093, EC 1.1.1.21). Catalysed by aldehyde reductase: 117603855, 117603856, 117603857.
* D-Tagatose 6-phosphate <=> D-Tagatose 1,6-bisphosphate. D-Tagatose 6-phosphate + ATP <=> D-Tagatose 1,6-bisphosphate + ADP (R03236, EC 2.7.1.11). Catalysed by 6-phosphofructokinase 1: 117606857.
* D-Tagatose 6-phosphate <=> D-Tagatose 1,6-bisphosphate. CTP + D-Tagatose 6-phosphate <=> CDP + D-Tagatose 1,6-bisphosphate (R03237, EC 2.7.1.11). Catalysed by 6-phosphofructokinase 1: 117606857.
* D-Tagatose 6-phosphate <=> D-Tagatose 1,6-bisphosphate. UTP + D-Tagatose 6-phosphate <=> UDP + D-Tagatose 1,6-bisphosphate (R03238, EC 2.7.1.11). Catalysed by 6-phosphofructokinase 1: 117606857.
* D-Tagatose 6-phosphate <=> D-Tagatose 1,6-bisphosphate. ITP + D-Tagatose 6-phosphate <=> IDP + D-Tagatose 1,6-bisphosphate (R03239, EC 2.7.1.11). Catalysed by 6-phosphofructokinase 1: 117606857.
* D-Galactose <=> Galactitol. D-Galactose + NADPH + H+ <=> Galactitol + NADP+ (R01095, EC 1.1.1.21). Catalysed by aldehyde reductase: 117603855, 117603856, 117603857.
* Lactose => alpha-D-Glucose + D-Galactose. Lactose + H2O <=> alpha-D-Glucose + D-Galactose (R01678, EC 3.2.1.23). Catalysed by beta-galactosidase: 117605673.
* alpha-D-Glucose <=> alpha-D-Glucose 6-phosphate. ATP + alpha-D-Glucose <=> ADP + alpha-D-Glucose 6-phosphate (R01786, EC 2.7.1.1). Catalysed by hexokinase: 117603672.
* Sucrose => D-Glucose + D-Fructose. Sucrose + H2O <=> D-Fructose + D-Glucose (R00801, EC 3.2.1.20). Catalysed by alpha-glucosidase: 117604850; lysosomal alpha-glucosidase: 117606214.
* D-Glucose 1-phosphate <=> UDP-glucose. UTP + D-Glucose 1-phosphate <=> Diphosphate + UDP-glucose (R00289, EC 2.7.7.9). Catalysed by UTP--glucose-1-phosphate uridylyltransferase: 117606809.
* D-Glucose 1-phosphate <=> alpha-D-Glucose 6-phosphate (R00959, EC 5.4.2.2). Catalysed by phosphoglucomutase: 117610462; phosphoglucomutase / phosphopentomutase: 117601196.

The pathway described above: Galactose metabolism - Osmia lignaria (orchard mason bee)
KEGG pathway olg00052
Class: Metabolism > Carbohydrate metabolism

[Modules complete in this genome]
* Galactose degradation, Leloir pathway, galactose => alpha-D-glucose-1P (M00632)
* UDP-Gal biosynthesis, Gal => UDP-Gal (M00554)
